Biosynthesis of secondary metabolites in Saccharomyces cerevisiae S288C (part 4 of 7)
Subsystem of PanModelwithfullOG (Yeast-Species-GEMs, pan), a genome-scale metabolic model of Saccharomyces cerevisiae S288C. It holds 601 reactions and 698 genes.

reaction | equation | compartment | EC | gene rule | PMID
r_0187: aldehyde dehydrogenase (tryptophol, NAD) | H+ + indol-3-ylacetaldehyde + NADH → NAD + tryptophol | mitochondrion | 1.1.1.1 | Ambrosiozyma_monospora@Seq_5498 or Candida_sojae@Seq_4481 or Lachancea_waltii@Seq_3459 or Pachysolen_tannophilus@Seq_4739 or ADH4 [YGL256W] or ADH3 [YMR083W] or Yarrowia_lipolytica@Seq_5476 or yHAB134_Kazachstania_turicensis@Seq_3136 or yHAB158_Kazachstania_viticola@Seq_2515 or yHAB166_Kazachstania_yakushimaensis@Seq_1934 or yHMPu5000034952_Citeromyces_siamensis@Seq_2063 or yHMPu5000034952_Citeromyces_siamensis@Seq_8200 or yHMPu5000034963_Hanseniaspora_clermontiae@Seq_316 or yHMPu5000035695_Hanseniaspora_pseudoguilliermondii@Seq_2273 or yHMPu5000035695_Hanseniaspora_pseudoguilliermondii@Seq_2569 or yHMPu5000035695_Hanseniaspora_pseudoguilliermondii@Seq_4250 or yHMPu5000041818_Magnusiomyces_tetrasperma@Seq_368 or yHMPu5000041818_Magnusiomyces_tetrasperma@Seq_5934 or yHMPu5000041818_Magnusiomyces_tetrasperma@Seq_72 or yHMPu5000041818_Magnusiomyces_tetrasperma@Seq_8051 | -
r_0201: Aminobutyraldehyde dehydrogenase | 4-aminobutanal + H2O + NAD → gamma-aminobutyrate + 2 H+ + NADH | mitochondrion | 1.2.1.5 | ALD5 [YER073W] or yHAB134_Kazachstania_turicensis@Seq_2342 or yHAB158_Kazachstania_viticola@Seq_5305 or yHAB166_Kazachstania_yakushimaensis@Seq_248 or yHMPu5000034952_Citeromyces_siamensis@Seq_4262 or yHMPu5000034967_Candida_freyschussii@Seq_2194 or yHMPu5000034998_Cephaloascus_albidus@Seq_208 or yHMPu5000035018_Candida_canberraensis@Seq_585 | -
r_0242: C-5 sterol desaturase | episterol + H+ + NADPH + oxygen → ergosta-5,7,24(28)-trien-3beta-ol + 2 H2O + NADP(+) | cytoplasm | 1.14.19.20 | ERG3 [YLR056W] | -
r_0256: catalase | 2 hydrogen peroxide → 2 H2O + oxygen | peroxisome | 1.11.1.6 | CTA1 [YDR256C] or yHAB166_Kazachstania_yakushimaensis@Seq_1553 or yHMPu5000035261_Candida_ponderosae@Seq_2927 | -
r_0281: cis-prenyltransferase step 01 | farnesyl diphosphate + isopentenyl diphosphate → diphosphate + geranylgeranyl diphosphate | lipid particle | 2.5.1.87 | RER2 [YBR002C] or SRT1 [YMR101C] | -
r_0282: cis-prenyltransferase step 02 | geranylgeranyl diphosphate + isopentenyl diphosphate → diphosphate + pentaprenyl diphosphate | lipid particle | 2.5.1.87 | RER2 [YBR002C] or SRT1 [YMR101C] | -
r_0283: cis-prenyltransferase step 03 | isopentenyl diphosphate + pentaprenyl diphosphate → diphosphate + hexaprenyl diphosphate | lipid particle | 2.5.1.87 | RER2 [YBR002C] or SRT1 [YMR101C] | -
r_0284: cis-prenyltransferase step 04 | hexaprenyl diphosphate + isopentenyl diphosphate → diphosphate + heptaprenyl diphosphate | lipid particle | 2.5.1.87 | RER2 [YBR002C] or SRT1 [YMR101C] | -
r_0285: cis-prenyltransferase step 05 | heptaprenyl diphosphate + isopentenyl diphosphate → diphosphate + octaprenyl diphosphate | lipid particle | 2.5.1.87 | RER2 [YBR002C] or SRT1 [YMR101C] | -
r_0286: cis-prenyltransferase step 06 | isopentenyl diphosphate + octaprenyl diphosphate → diphosphate + nonaprenyl diphosphate | lipid particle | 2.5.1.87 | RER2 [YBR002C] or SRT1 [YMR101C] | -
r_0287: cis-prenyltransferase step 07 | isopentenyl diphosphate + nonaprenyl diphosphate → decaprenyl diphosphate + diphosphate | lipid particle | 2.5.1.87 | RER2 [YBR002C] or SRT1 [YMR101C] | -
r_0288: cis-prenyltransferase step 08 | decaprenyl diphosphate + isopentenyl diphosphate → diphosphate + undecaprenyl diphosphate | lipid particle | 2.5.1.87 | RER2 [YBR002C] or SRT1 [YMR101C] | -
r_0289: cis-prenyltransferase step 09 | isopentenyl diphosphate + undecaprenyl diphosphate → diphosphate + dodecaprenyl diphosphate | lipid particle | 2.5.1.87 | RER2 [YBR002C] or SRT1 [YMR101C] | -
r_0290: cis-prenyltransferase step 10 | dodecaprenyl diphosphate + isopentenyl diphosphate → diphosphate + tridecaprenyl diphosphate | lipid particle | 2.5.1.87 | RER2 [YBR002C] or SRT1 [YMR101C] | -
r_0291: cis-prenyltransferase step 11 | isopentenyl diphosphate + tridecaprenyl diphosphate → diphosphate + tetradecaprenyl diphosphate | lipid particle | 2.5.1.87 | RER2 [YBR002C] or SRT1 [YMR101C] | -
r_0292: cis-prenyltransferase step 12 | isopentenyl diphosphate + tetradecaprenyl diphosphate → diphosphate + pentadecaprenyl diphosphate | lipid particle | 2.5.1.87 | RER2 [YBR002C] or SRT1 [YMR101C] | -
r_0293: cis-prenyltransferase step 13 | isopentenyl diphosphate + pentadecaprenyl diphosphate → diphosphate + hexadecaprenyl diphosphate | lipid particle | 2.5.1.87 | RER2 [YBR002C] or SRT1 [YMR101C] | -
r_0294: cis-prenyltransferase step 14 | hexadecaprenyl diphosphate + isopentenyl diphosphate ⇌ diphosphate + heptadecaprenyl diphosphate | lipid particle | 2.5.1.87 | RER2 [YBR002C] or SRT1 [YMR101C] | -
r_0295: cis-prenyltransferase step 15 | heptadecaprenyl diphosphate + isopentenyl diphosphate ⇌ diphosphate + octadecaprenyl diphosphate | lipid particle | 2.5.1.87 | RER2 [YBR002C] or SRT1 [YMR101C] | -
r_0296: cis-prenyltransferase step 16 | isopentenyl diphosphate + octadecaprenyl diphosphate → diphosphate + nonadecaprenyl diphosphate | lipid particle | 2.5.1.87 | RER2 [YBR002C] or SRT1 [YMR101C] | -
r_0297: cis-prenyltransferase step 17 | isopentenyl diphosphate + nonadecaprenyl diphosphate → diphosphate + icosaprenyl diphosphate | lipid particle | 2.5.1.87 | RER2 [YBR002C] or SRT1 [YMR101C] | -
r_0298: cis-prenyltransferase step 18 | icosaprenyl diphosphate + isopentenyl diphosphate → diphosphate + henicosaprenyl diphosphate | lipid particle | 2.5.1.87 | RER2 [YBR002C] or SRT1 [YMR101C] | -
r_0299: cis-prenyltransferase step 19 | henicosaprenyl diphosphate + isopentenyl diphosphate → diphosphate + docosaprenyl diphosphate | lipid particle | 2.5.1.87 | RER2 [YBR002C] or SRT1 [YMR101C] | -
r_0303: citrate to cis-aconitate(3-), cytoplasmic | citrate ⇌ cis-aconitate + H2O | cytoplasm | 4.2.1.3 | Metschnikowia_arizonensis@Seq_254 or Metschnikowia_lockheadii@Seq_3653 or ACO2 [YJL200C] or yHAB155_Kazachstania_spencerorum@Seq_2824 or yHAB155_Kazachstania_spencerorum@Seq_2874 or yHMPu5000034655_Botryozyma_nematodophila@Seq_7088 or yHMPu5000034655_Botryozyma_nematodophila@Seq_7130 or yHMPu5000034673_Blastobotrys_nivea@Seq_7588 or yHMPu5000034918_Nakazawaea_holstii@Seq_1659 or yHMPu5000034918_Nakazawaea_holstii@Seq_1852 or yHMPu5000034918_Nakazawaea_holstii@Seq_4004 or yHMPu5000034918_Nakazawaea_holstii@Seq_4259 or yHMPu5000034950_Citeromyces_hawaiiensis@Seq_1684 or yHMPu5000034952_Citeromyces_siamensis@Seq_2436 or yHMPu5000034952_Citeromyces_siamensis@Seq_5426 or yHMPu5000035672_Phaffomyces_thermotolerans@Seq_5085 or yHMPu5000035675_Kregervanrija_fluxuum@Seq_3702 | -
r_2305: cis-aconitate(3-) to isocitrate | cis-aconitate + H2O ⇌ isocitrate | cytoplasm | 4.2.1.3 | Metschnikowia_arizonensis@Seq_254 or Metschnikowia_lockheadii@Seq_3653 or ACO2 [YJL200C] or yHAB155_Kazachstania_spencerorum@Seq_2824 or yHAB155_Kazachstania_spencerorum@Seq_2874 or yHMPu5000034655_Botryozyma_nematodophila@Seq_7088 or yHMPu5000034655_Botryozyma_nematodophila@Seq_7130 or yHMPu5000034673_Blastobotrys_nivea@Seq_7588 or yHMPu5000034918_Nakazawaea_holstii@Seq_1659 or yHMPu5000034918_Nakazawaea_holstii@Seq_1852 or yHMPu5000034918_Nakazawaea_holstii@Seq_4004 or yHMPu5000034918_Nakazawaea_holstii@Seq_4259 or yHMPu5000034950_Citeromyces_hawaiiensis@Seq_1684 or yHMPu5000034952_Citeromyces_siamensis@Seq_2436 or yHMPu5000034952_Citeromyces_siamensis@Seq_5426 or yHMPu5000035672_Phaffomyces_thermotolerans@Seq_5085 or yHMPu5000035675_Kregervanrija_fluxuum@Seq_3702 | -
r_0662: isocitrate lyase | isocitrate → glyoxylate + succinate | cytoplasm | 4.1.3.1, 4.1.3.30 | ICL1 [YER065C] or yHMPu5000034631_Martiniozyma_abiesophila@Seq_9776 | -
r_0312: cysteine synthase | hydrogen sulfide + O-acetyl-L-serine → acetate + H+ + L-cysteine | cytoplasm | 2.5.1.47, 2.5.1.49 | Metschnikowia_matae@Seq_4510 or MET17 [YLR303W] or yHMPu5000035261_Candida_ponderosae@Seq_349 | -
r_0311: cystathionine gamma-synthase | L-cysteine + O-acetyl-L-homoserine → acetate + H+ + L-cystathionine | cytoplasm | 2.5.1.48 | YML082W or yHMPu5000035674_Kregervanrija_delftensis@Seq_1417 | -
r_0308: cystathionine b-lyase | H2O + L-cystathionine → ammonium + L-homocysteine + pyruvate | cytoplasm | 4.4.1.8 | IRC7 [YFR055W] or STR3 [YGL184C] | -
r_0085: 5-methyltetrahydropteroyltriglutamate-homocysteine S-methyltransferase | 5-methyltetrahydropteroyltri-L-glutamic acid + L-homocysteine → L-methionine + tetrahydropteroyltri-L-glutamic acid | cytoplasm | 2.1.1.14 | Metschnikowia_borealis@Seq_5140 or MET6 [YER091C] or yHMPu5000034631_Martiniozyma_abiesophila@Seq_146 or yHMPu5000035261_Candida_ponderosae@Seq_5480 or yHMPu5000041818_Magnusiomyces_tetrasperma@Seq_3150 | -
r_0726: methionine adenosyltransferase | ATP + H2O + L-methionine → diphosphate + phosphate + S-adenosyl-L-methionine | cytoplasm | 2.5.1.6 | Metschnikowia_matae_maris@Seq_1368 or SAM2 [YDR502C] or yHMPu5000034952_Citeromyces_siamensis@Seq_11893 or yHMPu5000035242_Zygoascus_ofunaensis@Seq_5221 or yHMPu5000035662_Meyerozyma_caribbica@Seq_3682 | -
r_0544: homocysteine S-methyltransferase | L-homocysteine + S-adenosyl-L-methionine → H+ + L-methionine + S-adenosyl-L-homocysteine | cytoplasm | 2.1.1.10 | SAM4 [YPL273W] or Botrytis_cinerea@Seq_2037 or Candida_versatilis@Seq_1705 or Lachancea_mirantina@Seq_1137 or Lachancea_mirantina@Seq_2295 or yHMPu5000035684_Kloeckera_hatyaiensis@Seq_213 | -
r_0986: S-adenosyl-methionine delta-24-sterol-c-methyltransferase | S-adenosyl-L-methionine + zymosterol → fecosterol + H+ + S-adenosyl-L-homocysteine | cytoplasm | 2.1.1.41 | ERG6 [YML008C] or yHMPu5000035675_Kregervanrija_fluxuum@Seq_4475 | -
r_1082: uroporphyrinogen methyltransferase | 2 S-adenosyl-L-methionine + uroporphyrinogen III → H+ + precorrin-2 + 2 S-adenosyl-L-homocysteine | cytoplasm | 2.1.1.107 | MET1 [YKR069W] | -
r_0998: sirohydrochlorin dehydrogenase | NAD + precorrin-2 → H+ + NADH + sirohydrochlorin | cytoplasm | 1.3.1.76, 4.99.1.4 | MET8 [YBR213W] | -
r_0999: sirohydrochlorin ferrochetalase | iron(2+) + sirohydrochlorin → 3 H+ + siroheme | cytoplasm | 1.3.1.76, 4.99.1.4 | MET8 [YBR213W] | -
r_0727: methionine synthase | 5-methyltetrahydrofolate + L-homocysteine → H+ + L-methionine + THF | cytoplasm | 2.1.1.14 | Metschnikowia_borealis@Seq_5140 or MET6 [YER091C] or yHMPu5000034631_Martiniozyma_abiesophila@Seq_146 or yHMPu5000035261_Candida_ponderosae@Seq_5480 or yHMPu5000041818_Magnusiomyces_tetrasperma@Seq_3150 | -
r_0463: glucan 1,4-alpha-glucosidase | glycogen + H2O → D-glucose | cytoplasm | 2.4.1.25, 3.2.1.33 | GDB1 [YPR184W] or yHAB155_Kazachstania_spencerorum@Seq_5586 or yHMPu5000034952_Citeromyces_siamensis@Seq_8444 | -
r_0534: hexokinase (D-glucose:ATP) | ATP + D-glucose → ADP + D-glucose 6-phosphate + H+ | cytoplasm | 2.7.1.1, 2.7.1.2 | Lachancea_waltii@Seq_1876 or EMI2 [YDR516C] or HXK2 [YGL253W] or NGK1 [YLR446W] or yHAB134_Kazachstania_turicensis@Seq_726 | -
r_0888: phosphoglucomutase | D-glucose 6-phosphate ⇌ D-glucose 1-phosphate | cytoplasm | 5.4.2.2 | Naumovozyma_dairenensis@Seq_3748 or PGM1 [YKL127W] or yHAB155_Kazachstania_spencerorum@Seq_371 or yHMPu5000034952_Citeromyces_siamensis@Seq_8217 | -
r_0473: glutamate-5-semialdehyde dehydrogenase | H+ + L-gamma-glutamyl phosphate + NADPH → L-glutamic 5-semialdehyde + NADP(+) + phosphate | cytoplasm | 1.2.1.41 | Metschnikowia_hamakuensis@Seq_2484 or PRO2 [YOR323C] or yHMPu5000026142_Citeromyces_matritensis@Seq_3991 or yHMPu5000034615_Saturnispora_zaruensis@Seq_3269 | -
r_0511: glycogen phosphorylase | glycogen + phosphate → D-glucose 1-phosphate | cytoplasm | 2.4.1.1 | Metschnikowia_drakensbergensis@Seq_708 or GPH1 [YPR160W] or yHMPu5000034673_Blastobotrys_nivea@Seq_513 | -
r_0525: GTP cyclohydrolase II | GTP + 3 H2O → 2,5-diamino-4-hydroxy-6-(5-phosphoribosylamino)pyrimidine + diphosphate + formate + 2 H+ | cytoplasm | 3.5.4.25 | Hanseniaspora_valbyensis@Seq_4489 or RIB1 [YBL033C] or yHAB155_Kazachstania_spencerorum@Seq_1940 or yHMPu5000034749_Lipomyces_mesembrius@Seq_4359 | -
r_0533: hexokinase (D-fructose:ATP) | ATP + D-fructose → ADP + D-fructose 6-phosphate + H+ | cytoplasm | 2.7.1.1 | NGK1 [YLR446W] or HXK2 [YGL253W] | -
r_0535: hexokinase (D-mannose:ATP) | ATP + D-mannose → ADP + D-mannose 6-phosphate + H+ | cytoplasm | 2.7.1.1 | NGK1 [YLR446W] or HXK2 [YGL253W] | -
r_0902: phosphomannomutase | D-mannose 1-phosphate ⇌ D-mannose 6-phosphate | cytoplasm | 5.4.2.8 | SEC53 [YFL045C] or yHAB158_Kazachstania_viticola@Seq_3202 or yHAB158_Kazachstania_viticola@Seq_5318 or yHMPu5000026142_Citeromyces_matritensis@Seq_4767 | -
r_0661: isocitrate dehydrogenase (NADP+), peroxisomal | isocitrate + NADP(+) → 2-oxoglutarate + CO2 + NADPH | peroxisome | 1.1.1.42 | Ambrosiozyma_monospora@Seq_854 or Metschnikowia_hawaiiensis@Seq_4300 or IDP1 [YDL066W] or yHAB166_Kazachstania_yakushimaensis@Seq_2657 or yHMPu5000034950_Citeromyces_hawaiiensis@Seq_2199 or yHMPu5000034952_Citeromyces_siamensis@Seq_1236 or yHMPu5000034952_Citeromyces_siamensis@Seq_2900 or yHMPu5000034952_Citeromyces_siamensis@Seq_6725 or yHMPu5000034973_Danielozyma_ontarioensis@Seq_3904 or yHMPu5000034973_Danielozyma_ontarioensis@Seq_662 or yHMPu5000035335_Candida_blattae@Seq_995 | -
r_0668: itaconate-CoA ligase (ADP-forming) | ATP + CoA + itaconate ⇌ ADP + itaconyl-CoA + phosphate | mitochondrion | 6.2.1.5 | (Metschnikowia_drakensbergensis@Seq_4941 and LSC1 [YOR142W]) or (Metschnikowia_drakensbergensis@Seq_4941 and yHMPu5000035335_Candida_blattae@Seq_770) or (LSC2 [YGR244C] and LSC1 [YOR142W]) or (LSC2 [YGR244C] and yHMPu5000035335_Candida_blattae@Seq_770) or (yHAB159_Kazachstania_solicola@Seq_3231 and LSC1 [YOR142W]) or (yHAB159_Kazachstania_solicola@Seq_3231 and yHMPu5000035335_Candida_blattae@Seq_770) | -
r_0675: L-allo-threonine aldolase | L-allothreonine → acetaldehyde + L-glycine | cytoplasm | 4.1.2.48 | GLY1 [YEL046C] or yHAB132_Kazachstania_martiniae@Seq_3947 or yHAB134_Kazachstania_turicensis@Seq_3652 | -
r_0687: L-hydroxyproline reductase (NADP) | 1-pyrroline-3-hydroxy-5-carboxylic acid + 2 H+ + NADPH → L-proline + NADP(+) | cytoplasm | 1.5.1.2 | PRO3 [YER023W] or yHMPu5000035675_Kregervanrija_fluxuum@Seq_743 | -
r_0689: L-serine deaminase | L-serine → ammonium + pyruvate | cytoplasm | 4.3.1.17, 4.3.1.19 | CHA1 [YCL064C] or yHAB134_Kazachstania_turicensis@Seq_4430 | -
r_0693: L-threonine deaminase | L-threonine → 2-oxobutanoate + ammonium | mitochondrion | 4.3.1.19 | Hanseniaspora_valbyensis@Seq_848 or ILV1 [YER086W] or yHAB166_Kazachstania_yakushimaensis@Seq_3561 | -
r_0016: 2-aceto-2-hydroxybutanoate synthase | 2-oxobutanoate + H+ + pyruvate → (S)-2-acetyl-2-hydroxybutanoate + CO2 | mitochondrion | 2.2.1.6 | (ILV6 [YCL009C] and Metschnikowia_borealis@Seq_1184) or (ILV6 [YCL009C] and Metschnikowia_mauinuiana@Seq_1041) or (ILV6 [YCL009C] and ILV2 [YMR108W]) or (ILV6 [YCL009C] and yHAB134_Kazachstania_turicensis@Seq_719) or (ILV6 [YCL009C] and yHMPu5000034673_Blastobotrys_nivea@Seq_8870) or (ILV6 [YCL009C] and yHMPu5000034877_Tetrapisispora_namnaonensis@Seq_1500) or (ILV6 [YCL009C] and yHMPu5000034877_Tetrapisispora_namnaonensis@Seq_5739) or (ILV6 [YCL009C] and yHMPu5000035665_Middelhovenomyces_tepae@Seq_3410) or Metschnikowia_borealis@Seq_1184 or Metschnikowia_mauinuiana@Seq_1041 or ILV2 [YMR108W] or yHAB134_Kazachstania_turicensis@Seq_719 or yHMPu5000034673_Blastobotrys_nivea@Seq_8870 or yHMPu5000034877_Tetrapisispora_namnaonensis@Seq_1500 or yHMPu5000034877_Tetrapisispora_namnaonensis@Seq_5739 or yHMPu5000035665_Middelhovenomyces_tepae@Seq_3410 | -
r_0669: ketol-acid reductoisomerase (2-aceto-2-hydroxybutanoate) | (S)-2-acetyl-2-hydroxybutanoate + H+ + NADPH → (2R,3R)-2,3-dihydroxy-3-methylpentanoate + NADP(+) | mitochondrion | 1.1.1.86 | Ambrosiozyma_monospora@Seq_6876 or Metschnikowia_hamakuensis@Seq_3826 or Metschnikowia_ipomoeae@Seq_2167 or Metschnikowia_lockheadii@Seq_3880 or ILV5 [YLR355C] or yHMPu5000034631_Martiniozyma_abiesophila@Seq_5378 | -
r_0353: dihydroxy-acid dehydratase (2,3-dihydroxy-3-methylpentanoate) | (2R,3R)-2,3-dihydroxy-3-methylpentanoate → (S)-3-methyl-2-oxopentanoate + H2O | mitochondrion | 4.2.1.9 | ILV3 [YJR016C] or yHAB147_Kazachstania_taianensis@Seq_4813 or yHAB155_Kazachstania_spencerorum@Seq_4100 or yHMPu5000034947_Ambrosiozyma_philentoma@Seq_1769 or yHMPu5000034947_Ambrosiozyma_philentoma@Seq_3826 or yHMPu5000034952_Citeromyces_siamensis@Seq_7723 or yHMPu5000035261_Candida_ponderosae@Seq_1616 | -
r_0698: lanosterol synthase | (S)-2,3-epoxysqualene → lanosterol | cytoplasm | 5.4.99.7 | ERG7 [YHR072W] or yHAB159_Kazachstania_solicola@Seq_4529 or yHMPu5000035261_Candida_ponderosae@Seq_1460 | -
r_0317: cytochrome P450 lanosterol 14-alpha-demethylase (NADP) | 2 H+ + lanosterol + 3 NADPH + 3 oxygen → 4,4-dimethyl-5alpha-cholesta-8,14,24-trien-3beta-ol + formate + 4 H2O + 3 NADP(+) | cytoplasm | 1.14.13.70, 1.6.2.4 | (ERG11 [YHR007C] and NCP1 [YHR042W]) or (yHMPu5000026256_Zygotorulaspora_mrakii@Seq_1489 and NCP1 [YHR042W]) or (yHMPu5000034665_Kodamaea_laetipori@Seq_3818 and NCP1 [YHR042W]) | -
r_0231: C-14 sterol reductase | 4,4-dimethyl-5alpha-cholesta-8,14,24-trien-3beta-ol + H+ + NADPH → 14-demethyllanosterol + NADP(+) | cytoplasm | 1.3.1.70 | ERG24 [YNL280C] | -
r_0722: mannose-1-phosphate guanylyltransferase | D-mannose 1-phosphate + GTP + H+ → diphosphate + GDP-alpha-D-mannose | cytoplasm | 2.7.7.13 | Stagonospora_nodorum@Seq_10840 or PSA1 [YDL055C] or yHMPu5000035675_Kregervanrija_fluxuum@Seq_2132 | -
r_0734: methylisocitrate lyase | (2S,3R)-3-hydroxybutane-1,2,3-tricarboxylic acid → pyruvate + succinate | mitochondrion | 4.1.3.30 | ICL2 [YPR006C] | -
r_0097: acetolactate synthase | H+ + 2 pyruvate → 2-acetyllactic acid + CO2 | mitochondrion | 2.2.1.6 | (ILV6 [YCL009C] and Metschnikowia_borealis@Seq_1184) or (ILV6 [YCL009C] and Metschnikowia_mauinuiana@Seq_1041) or (ILV6 [YCL009C] and ILV2 [YMR108W]) or (ILV6 [YCL009C] and yHAB134_Kazachstania_turicensis@Seq_719) or (ILV6 [YCL009C] and yHMPu5000034673_Blastobotrys_nivea@Seq_8870) or (ILV6 [YCL009C] and yHMPu5000034877_Tetrapisispora_namnaonensis@Seq_1500) or (ILV6 [YCL009C] and yHMPu5000034877_Tetrapisispora_namnaonensis@Seq_5739) or (ILV6 [YCL009C] and yHMPu5000035665_Middelhovenomyces_tepae@Seq_3410) or Metschnikowia_borealis@Seq_1184 or Metschnikowia_mauinuiana@Seq_1041 or ILV2 [YMR108W] or yHAB134_Kazachstania_turicensis@Seq_719 or yHMPu5000034673_Blastobotrys_nivea@Seq_8870 or yHMPu5000034877_Tetrapisispora_namnaonensis@Seq_1500 or yHMPu5000034877_Tetrapisispora_namnaonensis@Seq_5739 or yHMPu5000035665_Middelhovenomyces_tepae@Seq_3410 | -
r_0096: acetohydroxy acid isomeroreductase | 2-acetyllactic acid + H+ + NADPH → (R)-2,3-dihydroxy-3-methylbutanoate + NADP(+) | mitochondrion | 1.1.1.86 | Ambrosiozyma_monospora@Seq_6876 or Metschnikowia_hamakuensis@Seq_3826 or Metschnikowia_ipomoeae@Seq_2167 or Metschnikowia_lockheadii@Seq_3880 or ILV5 [YLR355C] or yHMPu5000034631_Martiniozyma_abiesophila@Seq_5378 | -
r_0352: dihydroxy-acid dehydratase (2,3-dihydroxy-3-methylbutanoate) | (R)-2,3-dihydroxy-3-methylbutanoate → 3-methyl-2-oxobutanoate + H2O | mitochondrion | 4.2.1.9 | ILV3 [YJR016C] or yHAB147_Kazachstania_taianensis@Seq_4813 or yHAB155_Kazachstania_spencerorum@Seq_4100 or yHMPu5000034947_Ambrosiozyma_philentoma@Seq_1769 or yHMPu5000034947_Ambrosiozyma_philentoma@Seq_3826 or yHMPu5000034952_Citeromyces_siamensis@Seq_7723 or yHMPu5000035261_Candida_ponderosae@Seq_1616 | -
r_0961: pyruvate dehydrogenase | CoA + NAD + pyruvate → acetyl-CoA + CO2 + NADH | mitochondrion | 1.2.4.1, 1.8.1.4, 2.3.1.12 | (PDB1 [YBR221C] and Metschnikowia_hamakuensis@Seq_5752 and LPD1 [YFL018C] and PDX1 [YGR193C] and Saccharomycopsis_malanga@Seq_1991) or (PDB1 [YBR221C] and Metschnikowia_hamakuensis@Seq_5752 and LPD1 [YFL018C] and PDX1 [YGR193C] and LAT1 [YNL071W]) or (PDB1 [YBR221C] and Metschnikowia_hamakuensis@Seq_5752 and LPD1 [YFL018C] and PDX1 [YGR193C] and yHMPu5000034952_Citeromyces_siamensis@Seq_160) or (PDB1 [YBR221C] and Metschnikowia_hamakuensis@Seq_5752 and yHMPu5000034631_Martiniozyma_abiesophila@Seq_9182 and PDX1 [YGR193C] and Saccharomycopsis_malanga@Seq_1991) or (PDB1 [YBR221C] and Metschnikowia_hamakuensis@Seq_5752 and yHMPu5000034631_Martiniozyma_abiesophila@Seq_9182 and PDX1 [YGR193C] and LAT1 [YNL071W]) or (PDB1 [YBR221C] and Metschnikowia_hamakuensis@Seq_5752 and yHMPu5000034631_Martiniozyma_abiesophila@Seq_9182 and PDX1 [YGR193C] and yHMPu5000034952_Citeromyces_siamensis@Seq_160) or (PDB1 [YBR221C] and Metschnikowia_hamakuensis@Seq_5752 and yHMPu5000034952_Citeromyces_siamensis@Seq_5925 and PDX1 [YGR193C] and Saccharomycopsis_malanga@Seq_1991) or (PDB1 [YBR221C] and Metschnikowia_hamakuensis@Seq_5752 and yHMPu5000034952_Citeromyces_siamensis@Seq_5925 and PDX1 [YGR193C] and LAT1 [YNL071W]) or (PDB1 [YBR221C] and Metschnikowia_hamakuensis@Seq_5752 and yHMPu5000034952_Citeromyces_siamensis@Seq_5925 and PDX1 [YGR193C] and yHMPu5000034952_Citeromyces_siamensis@Seq_160) or (PDB1 [YBR221C] and Metschnikowia_hamakuensis@Seq_661 and LPD1 [YFL018C] and PDX1 [YGR193C] and Saccharomycopsis_malanga@Seq_1991) or (PDB1 [YBR221C] and Metschnikowia_hamakuensis@Seq_661 and LPD1 [YFL018C] and PDX1 [YGR193C] and LAT1 [YNL071W]) or (PDB1 [YBR221C] and Metschnikowia_hamakuensis@Seq_661 and LPD1 [YFL018C] and PDX1 [YGR193C] and yHMPu5000034952_Citeromyces_siamensis@Seq_160) or (PDB1 [YBR221C] and Metschnikowia_hamakuensis@Seq_661 and yHMPu5000034631_Martiniozyma_abiesophila@Seq_9182 and PDX1 [YGR193C] and Saccharomycopsis_malanga@Seq_1991) or (PDB1 [YBR221C] and Metschnikowia_hamakuensis@Seq_661 and yHMPu5000034631_Martiniozyma_abiesophila@Seq_9182 and PDX1 [YGR193C] and LAT1 [YNL071W]) or (PDB1 [YBR221C] and Metschnikowia_hamakuensis@Seq_661 and yHMPu5000034631_Martiniozyma_abiesophila@Seq_9182 and PDX1 [YGR193C] and yHMPu5000034952_Citeromyces_siamensis@Seq_160) or (PDB1 [YBR221C] and Metschnikowia_hamakuensis@Seq_661 and yHMPu5000034952_Citeromyces_siamensis@Seq_5925 and PDX1 [YGR193C] and Saccharomycopsis_malanga@Seq_1991) or (PDB1 [YBR221C] and Metschnikowia_hamakuensis@Seq_661 and yHMPu5000034952_Citeromyces_siamensis@Seq_5925 and PDX1 [YGR193C] and LAT1 [YNL071W]) or (PDB1 [YBR221C] and Metschnikowia_hamakuensis@Seq_661 and yHMPu5000034952_Citeromyces_siamensis@Seq_5925 and PDX1 [YGR193C] and yHMPu5000034952_Citeromyces_siamensis@Seq_160) or (PDB1 [YBR221C] and PDA1 [YER178W] and LPD1 [YFL018C] and PDX1 [YGR193C] and Saccharomycopsis_malanga@Seq_1991) or (PDB1 [YBR221C] and PDA1 [YER178W] and LPD1 [YFL018C] and PDX1 [YGR193C] and LAT1 [YNL071W]) or (PDB1 [YBR221C] and PDA1 [YER178W] and LPD1 [YFL018C] and PDX1 [YGR193C] and yHMPu5000034952_Citeromyces_siamensis@Seq_160) or (PDB1 [YBR221C] and PDA1 [YER178W] and yHMPu5000034631_Martiniozyma_abiesophila@Seq_9182 and PDX1 [YGR193C] and Saccharomycopsis_malanga@Seq_1991) or (PDB1 [YBR221C] and PDA1 [YER178W] and yHMPu5000034631_Martiniozyma_abiesophila@Seq_9182 and PDX1 [YGR193C] and LAT1 [YNL071W]) or (PDB1 [YBR221C] and PDA1 [YER178W] and yHMPu5000034631_Martiniozyma_abiesophila@Seq_9182 and PDX1 [YGR193C] and yHMPu5000034952_Citeromyces_siamensis@Seq_160) or (PDB1 [YBR221C] and PDA1 [YER178W] and yHMPu5000034952_Citeromyces_siamensis@Seq_5925 and PDX1 [YGR193C] and Saccharomycopsis_malanga@Seq_1991) or (PDB1 [YBR221C] and PDA1 [YER178W] and yHMPu5000034952_Citeromyces_siamensis@Seq_5925 and PDX1 [YGR193C] and LAT1 [YNL071W]) or (PDB1 [YBR221C] and PDA1 [YER178W] and yHMPu5000034952_Citeromyces_siamensis@Seq_5925 and PDX1 [YGR193C] and yHMPu5000034952_Citeromyces_siamensis@Seq_160) or (yHMPu5000034952_Citeromyces_siamensis@Seq_4503 and Metschnikowia_hamakuensis@Seq_5752 and LPD1 [YFL018C] and PDX1 [YGR193C] and Saccharomycopsis_malanga@Seq_1991) or (yHMPu5000034952_Citeromyces_siamensis@Seq_4503 and Metschnikowia_hamakuensis@Seq_5752 and LPD1 [YFL018C] and PDX1 [YGR193C] and LAT1 [YNL071W]) or (yHMPu5000034952_Citeromyces_siamensis@Seq_4503 and Metschnikowia_hamakuensis@Seq_5752 and LPD1 [YFL018C] and PDX1 [YGR193C] and yHMPu5000034952_Citeromyces_siamensis@Seq_160) or (yHMPu5000034952_Citeromyces_siamensis@Seq_4503 and Metschnikowia_hamakuensis@Seq_5752 and yHMPu5000034631_Martiniozyma_abiesophila@Seq_9182 and PDX1 [YGR193C] and Saccharomycopsis_malanga@Seq_1991) or (yHMPu5000034952_Citeromyces_siamensis@Seq_4503 and Metschnikowia_hamakuensis@Seq_5752 and yHMPu5000034631_Martiniozyma_abiesophila@Seq_9182 and PDX1 [YGR193C] and LAT1 [YNL071W]) or (yHMPu5000034952_Citeromyces_siamensis@Seq_4503 and Metschnikowia_hamakuensis@Seq_5752 and yHMPu5000034631_Martiniozyma_abiesophila@Seq_9182 and PDX1 [YGR193C] and yHMPu5000034952_Citeromyces_siamensis@Seq_160) or (yHMPu5000034952_Citeromyces_siamensis@Seq_4503 and Metschnikowia_hamakuensis@Seq_5752 and yHMPu5000034952_Citeromyces_siamensis@Seq_5925 and PDX1 [YGR193C] and Saccharomycopsis_malanga@Seq_1991) or (yHMPu5000034952_Citeromyces_siamensis@Seq_4503 and Metschnikowia_hamakuensis@Seq_5752 and yHMPu5000034952_Citeromyces_siamensis@Seq_5925 and PDX1 [YGR193C] and LAT1 [YNL071W]) or (yHMPu5000034952_Citeromyces_siamensis@Seq_4503 and Metschnikowia_hamakuensis@Seq_5752 and yHMPu5000034952_Citeromyces_siamensis@Seq_5925 and PDX1 [YGR193C] and yHMPu5000034952_Citeromyces_siamensis@Seq_160) or (yHMPu5000034952_Citeromyces_siamensis@Seq_4503 and Metschnikowia_hamakuensis@Seq_661 and LPD1 [YFL018C] and PDX1 [YGR193C] and Saccharomycopsis_malanga@Seq_1991) or (yHMPu5000034952_Citeromyces_siamensis@Seq_4503 and Metschnikowia_hamakuensis@Seq_661 and LPD1 [YFL018C] and PDX1 [YGR193C] and LAT1 [YNL071W]) or (yHMPu5000034952_Citeromyces_siamensis@Seq_4503 and Metschnikowia_hamakuensis@Seq_661 and LPD1 [YFL018C] and PDX1 [YGR193C] and yHMPu5000034952_Citeromyces_siamensis@Seq_160) or (yHMPu5000034952_Citeromyces_siamensis@Seq_4503 and Metschnikowia_hamakuensis@Seq_661 and yHMPu5000034631_Martiniozyma_abiesophila@Seq_9182 and PDX1 [YGR193C] and Saccharomycopsis_malanga@Seq_1991) or (yHMPu5000034952_Citeromyces_siamensis@Seq_4503 and Metschnikowia_hamakuensis@Seq_661 and yHMPu5000034631_Martiniozyma_abiesophila@Seq_9182 and PDX1 [YGR193C] and LAT1 [YNL071W]) or (yHMPu5000034952_Citeromyces_siamensis@Seq_4503 and Metschnikowia_hamakuensis@Seq_661 and yHMPu5000034631_Martiniozyma_abiesophila@Seq_9182 and PDX1 [YGR193C] and yHMPu5000034952_Citeromyces_siamensis@Seq_160) or (yHMPu5000034952_Citeromyces_siamensis@Seq_4503 and Metschnikowia_hamakuensis@Seq_661 and yHMPu5000034952_Citeromyces_siamensis@Seq_5925 and PDX1 [YGR193C] and Saccharomycopsis_malanga@Seq_1991) or (yHMPu5000034952_Citeromyces_siamensis@Seq_4503 and Metschnikowia_hamakuensis@Seq_661 and yHMPu5000034952_Citeromyces_siamensis@Seq_5925 and PDX1 [YGR193C] and LAT1 [YNL071W]) or (yHMPu5000034952_Citeromyces_siamensis@Seq_4503 and Metschnikowia_hamakuensis@Seq_661 and yHMPu5000034952_Citeromyces_siamensis@Seq_5925 and PDX1 [YGR193C] and yHMPu5000034952_Citeromyces_siamensis@Seq_160) or (yHMPu5000034952_Citeromyces_siamensis@Seq_4503 and PDA1 [YER178W] and LPD1 [YFL018C] and PDX1 [YGR193C] and Saccharomycopsis_malanga@Seq_1991) or (yHMPu5000034952_Citeromyces_siamensis@Seq_4503 and PDA1 [YER178W] and LPD1 [YFL018C] and PDX1 [YGR193C] and LAT1 [YNL071W]) or (yHMPu5000034952_Citeromyces_siamensis@Seq_4503 and PDA1 [YER178W] and LPD1 [YFL018C] and PDX1 [YGR193C] and yHMPu5000034952_Citeromyces_siamensis@Seq_160) or (yHMPu5000034952_Citeromyces_siamensis@Seq_4503 and PDA1 [YER178W] and yHMPu5000034631_Martiniozyma_abiesophila@Seq_9182 and PDX1 [YGR193C] and Saccharomycopsis_malanga@Seq_1991) or (yHMPu5000034952_Citeromyces_siamensis@Seq_4503 and PDA1 [YER178W] and yHMPu5000034631_Martiniozyma_abiesophila@Seq_9182 and PDX1 [YGR193C] and LAT1 [YNL071W]) or (yHMPu5000034952_Citeromyces_siamensis@Seq_4503 and PDA1 [YER178W] and yHMPu5000034631_Martiniozyma_abiesophila@Seq_9182 and PDX1 [YGR193C] and yHMPu5000034952_Citeromyces_siamensis@Seq_160) or (yHMPu5000034952_Citeromyces_siamensis@Seq_4503 and PDA1 [YER178W] and yHMPu5000034952_Citeromyces_siamensis@Seq_5925 and PDX1 [YGR193C] and Saccharomycopsis_malanga@Seq_1991) or (yHMPu5000034952_Citeromyces_siamensis@Seq_4503 and PDA1 [YER178W] and yHMPu5000034952_Citeromyces_siamensis@Seq_5925 and PDX1 [YGR193C] and LAT1 [YNL071W]) or (yHMPu5000034952_Citeromyces_siamensis@Seq_4503 and PDA1 [YER178W] and yHMPu5000034952_Citeromyces_siamensis@Seq_5925 and PDX1 [YGR193C] and yHMPu5000034952_Citeromyces_siamensis@Seq_160) or (yHMPu5000035675_Kregervanrija_fluxuum@Seq_1289 and Metschnikowia_hamakuensis@Seq_5752 and LPD1 [YFL018C] and PDX1 [YGR193C] and Saccharomycopsis_malanga@Seq_1991) or (yHMPu5000035675_Kregervanrija_fluxuum@Seq_1289 and Metschnikowia_hamakuensis@Seq_5752 and LPD1 [YFL018C] and PDX1 [YGR193C] and LAT1 [YNL071W]) or (yHMPu5000035675_Kregervanrija_fluxuum@Seq_1289 and Metschnikowia_hamakuensis@Seq_5752 and LPD1 [YFL018C] and PDX1 [YGR193C] and yHMPu5000034952_Citeromyces_siamensis@Seq_160) or (yHMPu5000035675_Kregervanrija_fluxuum@Seq_1289 and Metschnikowia_hamakuensis@Seq_5752 and yHMPu5000034631_Martiniozyma_abiesophila@Seq_9182 and PDX1 [YGR193C] and Saccharomycopsis_malanga@Seq_1991) or (yHMPu5000035675_Kregervanrija_fluxuum@Seq_1289 and Metschnikowia_hamakuensis@Seq_5752 and yHMPu5000034631_Martiniozyma_abiesophila@Seq_9182 and PDX1 [YGR193C] and LAT1 [YNL071W]) or (yHMPu5000035675_Kregervanrija_fluxuum@Seq_1289 and Metschnikowia_hamakuensis@Seq_5752 and yHMPu5000034631_Martiniozyma_abiesophila@Seq_9182 and PDX1 [YGR193C] and yHMPu5000034952_Citeromyces_siamensis@Seq_160) or (yHMPu5000035675_Kregervanrija_fluxuum@Seq_1289 and Metschnikowia_hamakuensis@Seq_5752 and yHMPu5000034952_Citeromyces_siamensis@Seq_5925 and PDX1 [YGR193C] and Saccharomycopsis_malanga@Seq_1991) or (yHMPu5000035675_Kregervanrija_fluxuum@Seq_1289 and Metschnikowia_hamakuensis@Seq_5752 and yHMPu5000034952_Citeromyces_siamensis@Seq_5925 and PDX1 [YGR193C] and LAT1 [YNL071W]) or (yHMPu5000035675_Kregervanrija_fluxuum@Seq_1289 and Metschnikowia_hamakuensis@Seq_5752 and yHMPu5000034952_Citeromyces_siamensis@Seq_5925 and PDX1 [YGR193C] and yHMPu5000034952_Citeromyces_siamensis@Seq_160) or (yHMPu5000035675_Kregervanrija_fluxuum@Seq_1289 and Metschnikowia_hamakuensis@Seq_661 and LPD1 [YFL018C] and PDX1 [YGR193C] and Saccharomycopsis_malanga@Seq_1991) or (yHMPu5000035675_Kregervanrija_fluxuum@Seq_1289 and Metschnikowia_hamakuensis@Seq_661 and LPD1 [YFL018C] and PDX1 [YGR193C] and LAT1 [YNL071W]) or (yHMPu5000035675_Kregervanrija_fluxuum@Seq_1289 and Metschnikowia_hamakuensis@Seq_661 and LPD1 [YFL018C] and PDX1 [YGR193C] and yHMPu5000034952_Citeromyces_siamensis@Seq_160) or (yHMPu5000035675_Kregervanrija_fluxuum@Seq_1289 and Metschnikowia_hamakuensis@Seq_661 and yHMPu5000034631_Martiniozyma_abiesophila@Seq_9182 and PDX1 [YGR193C] and Saccharomycopsis_malanga@Seq_1991) or (yHMPu5000035675_Kregervanrija_fluxuum@Seq_1289 and Metschnikowia_hamakuensis@Seq_661 and yHMPu5000034631_Martiniozyma_abiesophila@Seq_9182 and PDX1 [YGR193C] and LAT1 [YNL071W]) or (yHMPu5000035675_Kregervanrija_fluxuum@Seq_1289 and Metschnikowia_hamakuensis@Seq_661 and yHMPu5000034631_Martiniozyma_abiesophila@Seq_9182 and PDX1 [YGR193C] and yHMPu5000034952_Citeromyces_siamensis@Seq_160) or (yHMPu5000035675_Kregervanrija_fluxuum@Seq_1289 and Metschnikowia_hamakuensis@Seq_661 and yHMPu5000034952_Citeromyces_siamensis@Seq_5925 and PDX1 [YGR193C] and Saccharomycopsis_malanga@Seq_1991) or (yHMPu5000035675_Kregervanrija_fluxuum@Seq_1289 and Metschnikowia_hamakuensis@Seq_661 and yHMPu5000034952_Citeromyces_siamensis@Seq_5925 and PDX1 [YGR193C] and LAT1 [YNL071W]) or (yHMPu5000035675_Kregervanrija_fluxuum@Seq_1289 and Metschnikowia_hamakuensis@Seq_661 and yHMPu5000034952_Citeromyces_siamensis@Seq_5925 and PDX1 [YGR193C] and yHMPu5000034952_Citeromyces_siamensis@Seq_160) or (yHMPu5000035675_Kregervanrija_fluxuum@Seq_1289 and PDA1 [YER178W] and LPD1 [YFL018C] and PDX1 [YGR193C] and Saccharomycopsis_malanga@Seq_1991) or (yHMPu5000035675_Kregervanrija_fluxuum@Seq_1289 and PDA1 [YER178W] and LPD1 [YFL018C] and PDX1 [YGR193C] and LAT1 [YNL071W]) or (yHMPu5000035675_Kregervanrija_fluxuum@Seq_1289 and PDA1 [YER178W] and LPD1 [YFL018C] and PDX1 [YGR193C] and yHMPu5000034952_Citeromyces_siamensis@Seq_160) or (yHMPu5000035675_Kregervanrija_fluxuum@Seq_1289 and PDA1 [YER178W] and yHMPu5000034631_Martiniozyma_abiesophila@Seq_9182 and PDX1 [YGR193C] and Saccharomycopsis_malanga@Seq_1991) or (yHMPu5000035675_Kregervanrija_fluxuum@Seq_1289 and PDA1 [YER178W] and yHMPu5000034631_Martiniozyma_abiesophila@Seq_9182 and PDX1 [YGR193C] and LAT1 [YNL071W]) or (yHMPu5000035675_Kregervanrija_fluxuum@Seq_1289 and PDA1 [YER178W] and yHMPu5000034631_Martiniozyma_abiesophila@Seq_9182 and PDX1 [YGR193C] and yHMPu5000034952_Citeromyces_siamensis@Seq_160) or (yHMPu5000035675_Kregervanrija_fluxuum@Seq_1289 and PDA1 [YER178W] and yHMPu5000034952_Citeromyces_siamensis@Seq_5925 and PDX1 [YGR193C] and Saccharomycopsis_malanga@Seq_1991) or (yHMPu5000035675_Kregervanrija_fluxuum@Seq_1289 and PDA1 [YER178W] and yHMPu5000034952_Citeromyces_siamensis@Seq_5925 and PDX1 [YGR193C] and LAT1 [YNL071W]) or (yHMPu5000035675_Kregervanrija_fluxuum@Seq_1289 and PDA1 [YER178W] and yHMPu5000034952_Citeromyces_siamensis@Seq_5925 and PDX1 [YGR193C] and yHMPu5000034952_Citeromyces_siamensis@Seq_160) | -
r_0796: nucleoside diphosphate kinase | ATP + dADP → ADP + dATP | cytoplasm | 2.7.4.6 | YNK1 [YKL067W] or yHAB159_Kazachstania_solicola@Seq_5138 or yHMPu5000034655_Botryozyma_nematodophila@Seq_2676 | -
r_0797: nucleoside diphosphate kinase | ATP + dCDP → ADP + dCTP | cytoplasm | 2.7.4.6 | YNK1 [YKL067W] or yHAB159_Kazachstania_solicola@Seq_5138 or yHMPu5000034655_Botryozyma_nematodophila@Seq_2676 | -
r_0798: nucleoside diphosphate kinase | ATP + dGDP → ADP + dGTP | cytoplasm | 2.7.4.6 | YNK1 [YKL067W] or yHAB159_Kazachstania_solicola@Seq_5138 or yHMPu5000034655_Botryozyma_nematodophila@Seq_2676 | -
r_0799: nucleoside diphosphate kinase | ATP + dTDP → ADP + dTTP | cytoplasm | 2.7.4.6 | YNK1 [YKL067W] or yHAB159_Kazachstania_solicola@Seq_5138 or yHMPu5000034655_Botryozyma_nematodophila@Seq_2676 | -
r_0800: nucleoside diphosphate kinase | ATP + GDP → ADP + GTP | cytoplasm | 2.7.4.6 | YNK1 [YKL067W] or yHAB159_Kazachstania_solicola@Seq_5138 or yHMPu5000034655_Botryozyma_nematodophila@Seq_2676 | -
r_0801: nucleoside diphosphate kinase | ATP + IDP → ADP + ITP | cytoplasm | 2.7.4.6 | YNK1 [YKL067W] or yHAB159_Kazachstania_solicola@Seq_5138 or yHMPu5000034655_Botryozyma_nematodophila@Seq_2676 | -
r_0802: nucleoside diphosphate kinase | ATP + dIDP ⇌ ADP + dITP | cytoplasm | 2.7.4.6 | YNK1 [YKL067W] or yHAB159_Kazachstania_solicola@Seq_5138 or yHMPu5000034655_Botryozyma_nematodophila@Seq_2676 | -
r_0803: nucleoside diphosphate kinase | ATP + dUDP ⇌ ADP + dUTP | cytoplasm | 2.7.4.6 | YNK1 [YKL067W] or yHAB159_Kazachstania_solicola@Seq_5138 or yHMPu5000034655_Botryozyma_nematodophila@Seq_2676 | -
r_0811: nucleoside-diphosphate kinase (ATP:UDP) | ATP + UDP → ADP + UTP | cytoplasm | 2.7.4.6 | YNK1 [YKL067W] or yHAB159_Kazachstania_solicola@Seq_5138 or yHMPu5000034655_Botryozyma_nematodophila@Seq_2676 | -
r_0812: O-acetylhomoserine (thiol)-lyase | methanethiol + O-acetyl-L-homoserine → acetate + H+ + L-methionine | cytoplasm | 2.5.1.47, 2.5.1.49 | Metschnikowia_matae@Seq_4510 or MET17 [YLR303W] or yHMPu5000035261_Candida_ponderosae@Seq_349 | -
r_0813: O-acetylhomoserine (thiol)-lyase | hydrogen sulfide + O-acetyl-L-homoserine → acetate + H+ + L-homocysteine | cytoplasm | 2.5.1.47, 2.5.1.49 | Metschnikowia_matae@Seq_4510 or MET17 [YLR303W] or yHMPu5000035261_Candida_ponderosae@Seq_349 | -
r_0935: porphobilinogen synthase | 2 5-aminolevulinate → H+ + 2 H2O + porphobilinogen | cytoplasm | 4.2.1.24 | Spathaspora_hagerdaliae@Seq_6604 or HEM2 [YGL040C] | -
r_0557: hydroxymethylbilane synthase | H2O + 4 porphobilinogen → 4 ammonium + preuroporphyrinogen | cytoplasm | 2.5.1.61 | HEM3 [YDL205C] or yHMPu5000035261_Candida_ponderosae@Seq_3075 | -
r_1083: uroporphyrinogen-III synthase | preuroporphyrinogen → H2O + uroporphyrinogen III | cytoplasm | 4.2.1.75 | HEM4 [YOR278W] | -
r_1081: uroporphyrinogen decarboxylase (uroporphyrinogen III) | 4 H+ + uroporphyrinogen III → 4 CO2 + coproporphyrinogen III | cytoplasm | 4.1.1.37 | HEM12 [YDR047W] or yHAB155_Kazachstania_spencerorum@Seq_6203 or yHMPu5000035282_Trigonopsis_vinaria@Seq_497 | -
r_0304: coproporphyrinogen oxidase (O2 required) | coproporphyrinogen III + 2 H+ + oxygen → 2 CO2 + 2 H2O + protoporphyrinogen | cytoplasm | 1.3.3.3 | HEM13 [YDR044W] or yHMPu5000026142_Citeromyces_matritensis@Seq_350 | -
r_0940: proline oxidase (NAD) | FAD + L-proline → 1-pyrroline-5-carboxylate + FADH2 | mitochondrion | 1.5.5.2 | PUT1 [YLR142W] | -
r_0942: protoporphyrinogen oxidase | 3 oxygen + 2 protoporphyrinogen → 6 H2O + 2 protoporphyrin | mitochondrion | 1.3.3.4 | HEM14 [YER014W] | -
r_0436: ferrochelatase | iron(2+) + protoporphyrin → ferroheme b + 2 H+ | mitochondrion | 4.99.1.1 | HEM15 [YOR176W] or yHMPu5000034673_Blastobotrys_nivea@Seq_6800 | -
r_0531: Heme O synthase | farnesyl diphosphate + ferroheme b + H2O → diphosphate + heme o | mitochondrion | 2.5.1.- | COX10 [YPL172C] or yHAB153_Kazachstania_rosinii@Seq_2644 | -
r_0943: purine-nucleoside phosphorylase | nicotinamide ribose + phosphate → alpha-D-ribose 1-phosphate(2-) + H+ + nicotinamide | cytoplasm | 2.4.2.1, 2.4.2.28, 3.2.2.3 | URH1 [YDR400W] and MEU1 [YLR017W] and PNP1 [YLR209C] | -
r_0949: guanosine phosphorylase | guanosine + phosphate ⇌ alpha-D-ribose 1-phosphate(2-) + guanine | cytoplasm | 2.4.2.1 | PNP1 [YLR209C] | -
r_0951: inosine phosphorylase | inosine + phosphate ⇌ alpha-D-ribose 1-phosphate(2-) + hypoxanthine | cytoplasm | 2.4.2.1 | PNP1 [YLR209C] | -